A KEGG organism pathway
Organism: Paraburkholderia graminis (Prokaryotes > Bacteria > Betaproteobacteria > Paraburkholderia)
Derived from the reference map by orthology, which does not show that the pathway is active here.

Reactions
  Toluene => Benzyl alcohol. Benzyl alcohol + 2 Oxidized ferredoxin + H2O <=> Toluene + Oxygen + 2 Reduced ferredoxin + 2 H+ (R02550, EC 1.14.15.26, 1.14.13.-). Catalysed by toluene monooxygenase system ferredoxin subunit: CUJ91_31710; toluene monooxygenase electron transfer component: CUJ91_31715.
  Toluene => 3-Cresol. Toluene + Oxygen + NADPH + H+ <=> 3-Cresol + NADP+ + H2O (R03562, EC 1.14.13.-). Catalysed by toluene monooxygenase system ferredoxin subunit: CUJ91_31710; toluene monooxygenase electron transfer component: CUJ91_31715.
  Toluene => 4-Cresol. Toluene + NADH + H+ + Oxygen <=> 4-Cresol + NAD+ + H2O (R05666, EC 1.14.13.236). Catalysed by toluene monooxygenase system ferredoxin subunit: CUJ91_31710; toluene monooxygenase electron transfer component: CUJ91_31715.
  4-Cresol => 4-Hydroxybenzaldehyde. 4-Cresol + 4 Oxidized azurin + H2O <=> 4-Hydroxybenzaldehyde + 4 Reduced azurin + 4 H+ (R02675, EC 1.17.9.1). Catalysed by 4-cresol dehydrogenase (hydroxylating) flavoprotein subunit: CUJ91_09915.
  4-Methylcatechol => 3-Methyl-cis,cis-hexadienedioate. 4-Methylcatechol + Oxygen <=> 3-Methyl-cis,cis-hexadienedioate (R05299, EC 1.13.11.1). Catalysed by catechol 1,2-dioxygenase: catA (CUJ91_29430).
  3-Methyl-cis,cis-hexadienedioate => 4-Methylmuconolactone. 4-Methylmuconolactone <=> 3-Methyl-cis,cis-hexadienedioate (R05300, EC 5.5.1.1). Catalysed by muconate cycloisomerase: CUJ91_29440.
  3-Methyl-cis,cis-hexadienedioate <=> 3-Methylmuconolactone (R09229, EC 5.5.1.1). Catalysed by muconate cycloisomerase: CUJ91_29440.
  3-Chloro-2-methyldienelactone => 3-Chloro-2-methylmaleylacetate. 3-Chloro-2-methyldienelactone + H2O <=> 3-Chloro-2-methylmaleylacetate (R09220, EC 3.1.1.45). Catalysed by carboxymethylenebutenolidase: CUJ91_31015.
  2-Chloro-5-methyl-cis-dienelactone => 2-Chloro-5-methylmaleylacetate. 2-Chloro-5-methyl-cis-dienelactone + H2O <=> 2-Chloro-5-methylmaleylacetate (R09222, EC 3.1.1.45). Catalysed by carboxymethylenebutenolidase: CUJ91_31015.
  2-Chloro-5-methylmaleylacetate => 5-Methylmaleylacetate. 2-Chloro-5-methylmaleylacetate + NADH + H+ <=> 5-Methylmaleylacetate + NAD+ + Hydrochloric acid (R09223, EC 1.3.1.32). Catalysed by maleylacetate reductase: CUJ91_07350, CUJ91_25120.
  5-Methylmaleylacetate => 2-Methyl-3-oxoadipate. 5-Methylmaleylacetate + NADH + H+ <=> 2-Methyl-3-oxoadipate + NAD+ (R09224, EC 1.3.1.32). Catalysed by maleylacetate reductase: CUJ91_07350, CUJ91_25120.
  2,4-Dimethylphenol => 4-Hydroxy-3-methylbenzaldehyde. 2,4-Dimethylphenol + 4 Oxidized azurin + H2O <=> 4-Hydroxy-3-methylbenzaldehyde + 4 Reduced azurin + 4 H+ (R11194, EC 1.17.9.1). Catalysed by 4-cresol dehydrogenase (hydroxylating) flavoprotein subunit: CUJ91_09915.

Compounds on the reference map, across all species
Succinyl-CoA; 4-Hydroxybenzoate; Benzoate; 3,4-Dihydroxybenzoate; Benzaldehyde; Benzoyl-CoA; Benzyl alcohol; 3-Hydroxybenzoate; 4-Hydroxybenzaldehyde; Toluene; 3-Cresol; 4-Cresol; o-Cresol; 4-Sulfobenzoate; 2,3-Dihydroxytoluene; 3-Hydroxybenzaldehyde; 3-Hydroxybenzyl alcohol; 3-Methyl-cis,cis-hexadienedioate; 3-Methylmuconolactone; 4-Methylmuconolactone; Toluene-cis-dihydrodiol; Toluene-4-sulfonate; 4-Sulfobenzyl alcohol; 4-Sulfobenzaldehyde; 4-Methylcatechol; Benzylsuccinate; Benzylsuccinyl-CoA; E-Phenylitaconyl-CoA; (2S)-[(R)-Hydroxy(phenyl)methyl]succinyl-CoA; (S)-2-Benzoylsuccinyl-CoA; 2,4-Dimethylphenol; 2,4-Dichlorotoluene; 4,6-Dichloro-3-methyl-cis-1,2-dihydroxycyclohexa-3,5-diene; 4,6-Dichloro-3-methylcatechol; 3,5-Dichloro-2-methylmuconate; 2-Chloro-5-methyl-cis-dienelactone; 2-Chloro-5-methylmaleylacetate; 5-Methylmaleylacetate; 2-Methyl-3-oxoadipate; 3,5-Dichloro-2-methylmuconolactone; 3-Chloro-2-methyldienelactone; 3-Chloro-2-methylmaleylacetate; 4-Methyl-3-oxoadipate-enol-lactone; 4-Methyl-3-oxoadipate; 4-Hydroxy-3-methylbenzaldehyde; 4-Hydroxy-3-methylbenzoate; 4-Hydroxyisophthalate

Name of this pathway: Toluene degradation - Paraburkholderia graminis
KEGG pathway pgp00623
Class: Metabolism > Xenobiotics biodegradation and metabolism

Related pathways
  Benzoate degradation; Xylene degradation
